Glycerophospholipid metabolism in Paramesorhizobium deserti

Class: Membrane lipid metabolism. Proteins placed by automatic annotation (unreviewed entries).

Member: glycerol-3-phosphate dehydrogenase [NAD(P)(+)] (EC 1.1.1.94); glycerol-3-phosphate dehydrogenase (NAD(+)) (EC 1.1.1.8). Genes: gpsA (ATN84_06310, A0A135I1L2)
  sn-glycerol 3-phosphate + NAD(+) = dihydroxyacetone phosphate + NADH + H(+) [RHEA:11092]
  sn-glycerol 3-phosphate + NADP(+) = dihydroxyacetone phosphate + NADPH + H(+) [RHEA:11096]
